Pathway: Ubiquinone and other terpenoid-quinone biosynthesis - Psychroserpens sp. NJDZ02
KEGG pathway psyn00130
Organism: Psychroserpens sp. NJDZ02 (Prokaryotes > Bacteria > Bacteroidota > Psychroserpens)
Derived from the reference map by orthology, which does not show that the pathway is active here.
Class: Metabolism > Metabolism of cofactors and vitamins

## Menaquinone biosynthesis, chorismate (+ polyprenyl-PP) => menaquinol (module M00116, partly present)
(1) Chorismate <=> Isochorismate (R01717, EC 5.4.4.2). Catalysed by isochorismate synthase: E9099_15065.
(2) Isochorismate => 2-Succinyl-5-enolpyruvyl-6-hydroxy-3-cyclohexene-1-carboxylate. Isochorismate + 2-Oxoglutarate <=> 2-Succinyl-5-enolpyruvyl-6-hydroxy-3-cyclohexene-1-carboxylate + CO2 (R08165, EC 2.2.1.9). Catalysed by 2-succinyl-5-enolpyruvyl-6-hydroxy-3-cyclohexene-1-carboxylate synthase: E9099_15070.
(3) 2-Succinyl-5-enolpyruvyl-6-hydroxy-3-cyclohexene-1-carboxylate => (1R,6R)-6-Hydroxy-2-succinylcyclohexa-2,4-diene-1-carboxylate. Reaction R08166. No gene is listed for this step.
(4) (1R,6R)-6-Hydroxy-2-succinylcyclohexa-2,4-diene-1-carboxylate => 2-Succinylbenzoate. Reaction R04031. No gene is listed for this step.
(5) 2-Succinylbenzoate => 2-Succinylbenzoyl-CoA. ATP + 2-Succinylbenzoate + CoA <=> AMP + Diphosphate + 2-Succinylbenzoyl-CoA (R04030, EC 6.2.1.26). Catalysed by o-succinylbenzoate---CoA ligase: E9099_15125.
(6) 2-Succinylbenzoyl-CoA <=> 1,4-Dihydroxy-2-naphthoyl-CoA. 2-Succinylbenzoyl-CoA <=> 1,4-Dihydroxy-2-naphthoyl-CoA + H2O (R07263, EC 4.1.3.36). Catalysed by naphthoate synthase: E9099_15095.
(7) 1,4-Dihydroxy-2-naphthoyl-CoA => 1,4-Dihydroxy-2-naphthoate. 1,4-Dihydroxy-2-naphthoyl-CoA + H2O <=> 1,4-Dihydroxy-2-naphthoate + CoA (R07262, EC 3.1.2.28). Catalysed by 1,4-dihydroxy-2-naphthoyl-CoA hydrolase: E9099_15060.
(8) 1,4-Dihydroxy-2-naphthoate + all-trans-Polyprenyl diphosphate => Demethylmenaquinol. all-trans-Polyprenyl diphosphate + 1,4-Dihydroxy-2-naphthoate <=> Demethylmenaquinol + Diphosphate + CO2 (R10757, EC 2.5.1.74). Catalysed by 1,4-dihydroxy-2-naphthoate polyprenyltransferase: menA (E9099_15100).
(9) Demethylmenaquinol => Menaquinol. Demethylmenaquinol + S-Adenosyl-L-methionine <=> Menaquinol + S-Adenosyl-L-homocysteine (R09736, EC 2.1.1.163). Catalysed by demethylmenaquinone methyltransferase / 2-methoxy-6-polyprenyl-1,4-benzoquinol methylase: ubiE (E9099_04060).

## Further reactions
2-Methoxy-6-all-trans-polyprenyl-1,4-benzoquinol => 5-Methoxy-2-methyl-3-(all-trans-polyprenyl)benzene-1,4-diol. S-Adenosyl-L-methionine + 2-Methoxy-6-all-trans-polyprenyl-1,4-benzoquinol <=> S-Adenosyl-L-homocysteine + 5-Methoxy-2-methyl-3-(all-trans-polyprenyl)benzene-1,4-diol (R09737, EC 2.1.1.201). Catalysed by demethylmenaquinone methyltransferase / 2-methoxy-6-polyprenyl-1,4-benzoquinol methylase: ubiE.
Phylloquinol => Vitamin K1 epoxide. Gla protein + Vitamin K1 epoxide + H2O <=> Gla protein precursor + Phylloquinol + CO2 + Oxygen (R05144, EC 4.1.1.90). Catalysed by vitamin K-dependent gamma-carboxylase: E9099_05175.
Phylloquinone => Phylloquinol. Phylloquinone + NADH + H+ <=> Phylloquinol + NAD+ (R03816, EC 1.6.5.2). Catalysed by NAD(P)H dehydrogenase (quinone): E9099_17050.
Menaquinol => 2,3-Epoxymenaquinone. 2,3-Epoxymenaquinone + Gla protein + H2O <=> Menaquinol + Gla protein precursor + CO2 + Oxygen (R09991, EC 4.1.1.90). Catalysed by vitamin K-dependent gamma-carboxylase: E9099_05175.
Menaquinone => Menaquinol. Menaquinone + H+ + NADH <=> Menaquinol + NAD+ (R02964, EC 1.6.5.2). Catalysed by NAD(P)H dehydrogenase (quinone): E9099_17050.
3-(4-Hydroxyphenyl)pyruvate => Homogentisate. 3-(4-Hydroxyphenyl)pyruvate + Oxygen <=> Homogentisate + CO2 (R02521, EC 1.13.11.27). Catalysed by 4-hydroxyphenylpyruvate dioxygenase: hppD (E9099_08385).
2-Polyprenyl-6-methoxy-1,4-benzoquinone + S-Adenosyl-L-methionine <=> 2-Polyprenyl-3-methyl-6-methoxy-1,4-benzoquinone + S-Adenosyl-L-homocysteine (R08774). Catalysed by demethylmenaquinone methyltransferase / 2-methoxy-6-polyprenyl-1,4-benzoquinol methylase: ubiE.
